IMP biosynthesis via de novo pathway in Amblyomma maculatum

Class: Purine metabolism. Proteins placed by automatic annotation (unreviewed entries).

Sub-pathway: IMP from 5-formamido-1-(5-phospho-D-ribosyl)imidazole-4-carboxamide
Step 1 of 1: IMP cyclohydrolase (EC 3.5.4.10); phosphoribosylaminoimidazolecarboxamide formyltransferase (EC 2.1.2.3). Genes: G3MGZ8
  IMP + H2O = 5-formamido-1-(5-phospho-D-ribosyl)imidazole-4-carboxamide [RHEA:18445]
  (6R)-10-formyltetrahydrofolate + 5-amino-1-(5-phospho-beta-D-ribosyl)imidazole-4-carboxamide = 5-formamido-1-(5-phospho-D-ribosyl)imidazole-4-carboxamide + (6S)-5,6,7,8-tetrahydrofolate [RHEA:22192]
  10-formyldihydrofolate + 5-amino-1-(5-phospho-beta-D-ribosyl)imidazole-4-carboxamide = 5-formamido-1-(5-phospho-D-ribosyl)imidazole-4-carboxamide + 7,8-dihydrofolate [RHEA:59144]

Sub-pathway: N(1)-(5-phospho-D-ribosyl)glycinamide from 5-phospho-alpha-D-ribose 1-diphosphate
Step 1 of 2: amidophosphoribosyltransferase (EC 2.4.2.14). Genes: G3MGF5
  5-phospho-beta-D-ribosylamine + L-glutamate + diphosphate = 5-phospho-alpha-D-ribose 1-diphosphate + L-glutamine + H2O [RHEA:14905]

Not placed at a step:
Other members. Genes: G3MKE1
